FAD biosynthesis in Mycoplasmopsis anatis 1340

Class: Cofactor biosynthesis. Proteins placed by automatic annotation (unreviewed entries).

Sub-pathway: FAD from FMN
Step 1 of 1: FAD synthase (EC 2.7.7.2). Genes: GIG_01615 (F9QD17)
  FMN + ATP + H(+) = FAD + diphosphate [RHEA:17237]
